FAD biosynthesis in Brachyspira pilosicoli P43/6/78

Class: Cofactor biosynthesis. Proteins placed by automatic annotation (unreviewed entries).

Sub-pathway: FAD from FMN
Step 1 of 1: FAD synthase (EC 2.7.7.2); riboflavin kinase (EC 2.7.1.26). Genes: BPP43_07105 (A0A3B6VL62)
  FMN + ATP + H(+) = FAD + diphosphate [RHEA:17237]
  riboflavin + ATP = FMN + ADP + H(+) [RHEA:14357]
